Entner-Doudoroff pathway in Paragemmobacter kunshanensis

Class: Carbohydrate metabolism. Proteins placed by automatic annotation (unreviewed entries).

Member: phosphogluconate dehydratase (EC 4.2.1.12). Genes: edd (G5V65_13950, A0A6M1U075)
  6-phospho-D-gluconate = 2-dehydro-3-deoxy-6-phospho-D-gluconate + H2O [RHEA:17277]
